A KEGG organism pathway
Organism: Monopterus albus (swamp eel) (Eukaryotes > Animals > Fishes > other Teleostei)
Genes are placed on KEGG's reference pathway by orthology. The organism may not use every step.

## Interactions and regulation (reference wiring, genes placed by orthology)
* Key: -> activation, -| inhibition, => induced expression, =| repressed expression, --- binding, -+- dissociation, ..> indirect effect, -/- lost interaction, ... state change.
* tgfbr1b group (tgfbr1b, tgfbr2a, tgfbr2l, 109966655 [TGFBR2]) phosphorylates smad2 group (smad2, smad3b, 109959661 [SMAD2], 109963341 [SMAD3])
* the complex of sh3kbp1 + sh3gl2a group (sh3gl2a, sh3gl1b, sh3gl3a, sh3glb1a, sh3glb2b, 109951914 [SH3GL], 109969375 [SH3GL], 109959655 [SH3GLB2]) + cbl group (cbl, cblb, cblc, 109959267 [CBL]) --- egfra group (egfra, pdgfra, fgfr2, fgfr3, fgfr4, igf1ra, 109953264 [EGFR], 109969948 [IGF1R])
* the complex of epn2 group (epn2, epn3a, epn1b, epn1a, epn3b) + eps15 group (eps15, eps15l1a, 109955389 [EPS15], 109971395 [EPS15]) --- egfra group
* the complex of clta group (clta, cltb, cltcl1, cltca, 109960315 [CLTC]) + ap2a1 group (ap2a1, ap2b1, ap2s1, 109951336 [AP2A], 109969270 [AP2M1]) --- ehd2b/109960279 [EHD2]
* cblb group (cbl, cblb, cblc, nedd4a, nedd4l, mdm2, traf6, rnf41, itchb, itcha, smurf2, smurf1, wwp1, 109959267 [CBL]) ubiquitinates egfra group
* the complex of ldlrap1b group (ldlrap1b, ldlrap1a, 109966496 [LDLRAP1], 109970001 [LDLRAP1]) + dab2 --- ldlrb/ldlra
* The complex of grk1b group (grk1b, grk1a, grk7b, grk3, grk5l, grk4, grk6, 109974760 [GRK4_5_6]) + arrb1/arrb2 phosphorylates cxcr4/109954136 [CCR5]/109974077 [CXCR4]
* rhoaa group (rhoaa, rhoab, 109951815 [RHOA], 109964504 [RHOA], 109968749 [RHOA]) --- il2rb/109960011 [IL2RG]
* src/109958168 [SRC] phosphorylates cav1 group (cav1, cav2, cav4a, cav4b, cav3, 109958196 [CAV2])
* ehd3 --- rbsn
* rbsn --- rab4a; ehd1a
* rab4a --- rufy2/rufy1
* ehd1a --- rab11fip1a group (rab11fip1a, rab11fip2, rab11fip5a, rab11fip5b, 109951321 [RAB11FIP1_2_5])
* rab11fip1a group --- rab11a group (rab11a, rab11al, 109966991 [RAB11B], 109969393 [RAB11B])
* vps45 --- rbsn
* chmp5a/chmp5b --- vps4a/vps4b/109962068 [VPS4]
* vps4a/vps4b/109962068 [VPS4] --- vta1
* chmp7 --- chmp4b/chmp4c/109972406 [CHMP4A_B]
* chmp4b/chmp4c/109972406 [CHMP4A_B] --- pdcd6ip
* chmp1a/chmp1b/109957527 [CHMP1] --- the complex of vps4a/vps4b/109962068 [VPS4] + vta1; chmp2a/chmp2ba
* hgs --- stam/stam2
* mvb12bb/mvb12ba/mvb12a --- pdcd6ip

## Genes
* pip5k1bb (109956986): phosphatidylinositol 4-phosphate 5-kinase type-1 beta-like isoform X1 [K00889; EC 2.7.1.68]
* pip5k1ab (109964181): phosphatidylinositol 4-phosphate 5-kinase type-1 alpha-like [K00889; EC 2.7.1.68]
* pip5k1ca (109966970): phosphatidylinositol 4-phosphate 5-kinase type-1 gamma isoform X1 [K00889; EC 2.7.1.68]
* pip5k1ba (109968682): phosphatidylinositol 4-phosphate 5-kinase type-1 beta-like isoform X1 [K00889; EC 2.7.1.68]
* 109969377: phosphatidylinositol 4-phosphate 5-kinase type-1 gamma-like [K00889; EC 2.7.1.68]
* 109973925: phosphatidylinositol 4-phosphate 5-kinase type-1 alpha-like isoform X1 [K00889; EC 2.7.1.68]
* grk1b (109959548): rhodopsin kinase-like [K00909; EC 2.7.11.14]
* grk1a (109964202): rhodopsin kinase [K00909; EC 2.7.11.14]
* grk7b (109970577): LOW QUALITY PROTEIN: rhodopsin kinase 2-like [K00909; EC 2.7.11.14]
* grk3 (109974750): beta-adrenergic receptor kinase 2 [K00910; EC 2.7.11.15]
* pld1b (109951086): LOW QUALITY PROTEIN: phospholipase D1-like [K01115; EC 3.1.4.4]
* pld2 (109959498): LOW QUALITY PROTEIN: phospholipase D1-like [K01115; EC 3.1.4.4]
* pld1a (109969617): phospholipase D1 [K01115; EC 3.1.4.4]
* 109957378: LOW QUALITY PROTEIN: dynamin-1-like [K01528; EC 3.6.5.5]
* dnm1a (109960599): dynamin-1 isoform X1 [K01528; EC 3.6.5.5]
* dnm3a (109962037): dynamin-3 isoform X1 [K01528; EC 3.6.5.5]
* dnm3b (109970630): dynamin-3-like isoform X1 [K01528; EC 3.6.5.5]
* hrasa (109970774): GTPase HRas [K02833]
* traf6 (109965061): TNF receptor-associated factor 6 [K03175; EC 2.3.2.27]
* 109953735: heat shock 70 kDa protein 1-like [K03283]
* 109967531: heat shock 70 kDa protein 1-like [K03283]
* 109967559: heat shock 70 kDa protein 1 [K03283]
* hspa1b (109971588): heat shock 70 kDa protein-like [K03283]
* hsc70 (109971690): heat shock cognate 71 kDa protein-like [K03283]
* 109972024: heat shock cognate 70 kDa protein [K03283]
* 109972025: heat shock cognate 71 kDa protein-like [K03283]
* 109973094: heat shock cognate 71 kDa protein-like [K03283]
* 109954136: C-C chemokine receptor type 5 [K04180]
* cxcr4 (109972381): C-X-C chemokine receptor type 4 [K04189]
* 109974077: C-X-C chemokine receptor type 4 [K04189]
* 109965141: partitioning defective 3 homolog [K04237]
* 109967086: LOW QUALITY PROTEIN: partitioning defective 3 homolog [K04237]
* 109953264: melanoma receptor tyrosine-protein kinase-like [K04361; EC 2.7.10.1]
* egfra (109955384): LOW QUALITY PROTEIN: epidermal growth factor receptor-like [K04361; EC 2.7.10.1]
* pdgfra (109962087): platelet-derived growth factor receptor alpha [K04363; EC 2.7.10.1]
* tgfbr2a (109958786): TGF-beta receptor type-2-like [K04388; EC 2.7.11.30]
* 109966655: TGF-beta receptor type-2-like isoform X1 [K04388; EC 2.7.11.30]
* tgfbr2l (109971941): TGF-beta receptor type-2-like [K04388; EC 2.7.11.30]
* cdc42l (109966191): cell division control protein 42 homolog [K04393]
* 109966735: cell division control protein 42 homolog isoform X1 [K04393]
* 109968874: cell division control protein 42 homolog [K04393]
* 109971977: cell division control protein 42 homolog [K04393]
* arrb1 (109951800): beta-arrestin-1 isoform X1 [K04439]
* arrb2 (109952317): beta-arrestin-2 isoform X1 [K04439]
* 109959661: LOW QUALITY PROTEIN: mothers against decapentaplegic homolog 2-like [K04500]
* smad2 (109960765): mothers against decapentaplegic homolog 2 [K04500]
* rhoaa (109951053): rho-related GTP-binding protein RhoA-C [K04513]
* 109951815: rho-related GTP-binding protein RhoA-D-like [K04513]
* 109964504: rho-related GTP-binding protein RhoA-B-like [K04513]
* 109968749: rho-related GTP-binding protein RhoA-B-like [K04513]
* rhoab (109973774): rho-related GTP-binding protein RhoA-B [K04513]
* clta (109970686): clathrin light chain A isoform X1 [K04644]
* cltb (109955097): clathrin light chain B isoform X1 [K04645]
* cltcl1 (109956512): LOW QUALITY PROTEIN: clathrin heavy chain 1-like [K04646]
* 109960315: clathrin heavy chain 1 isoform X1 [K04646]
* cltca (109967034): clathrin heavy chain 1 isoform X1 [K04646]
* tgfbr1b (109965533): TGF-beta receptor type-1-like isoform X1 [K04674; EC 2.7.11.30]
* smurf2 (109972001): E3 ubiquitin-protein ligase SMURF2 isoform X1 [K04678; EC 2.3.2.26]
* smurf1 (109972423): E3 ubiquitin-protein ligase SMURF1 isoform X1 [K04678; EC 2.3.2.26]
* zfyve16 (109952171): zinc finger FYVE domain-containing protein 16-like isoform X1 [K04679]
* zfyve9a (109955273): zinc finger FYVE domain-containing protein 9 isoform X1 [K04679]
* zfyve9b (109964020): zinc finger FYVE domain-containing protein 9-like isoform X1 [K04679]
* stam (109955312): signal transducing adapter molecule 1 isoform X1 [K04705]
* stam2 (109974021): signal transducing adapter molecule 2 isoform X1 [K04705]
* 109959267: E3 ubiquitin-protein ligase CBL-like isoform X1 [K04707; EC 2.3.2.27]
* cbl (109960188): E3 ubiquitin-protein ligase CBL [K04707; EC 2.3.2.27]
* il2rb (109972408): interleukin 2 receptor beta [K05069]
* 109960011: interleukin 2 receptor gamma [K05070]
* igf1ra (109966709): insulin-like growth factor 1 receptor [K05087; EC 2.7.10.1]
* 109969948: insulin-like growth factor 1 receptor isoform X1 [K05087; EC 2.7.10.1]
* fgfr2 (109959332): fibroblast growth factor receptor 2 isoform X1 [K05093; EC 2.7.10.1]
* fgfr3 (109962419): fibroblast growth factor receptor 3 isoform X1 [K05094; EC 2.7.10.1]
* fgfr4 (109959288): fibroblast growth factor receptor 4-like [K05095; EC 2.7.10.1]
* itchb (109967119): E3 ubiquitin-protein ligase Itchy-like [K05632; EC 2.3.2.26]
* itcha (109968735): E3 ubiquitin-protein ligase Itchy-like [K05632; EC 2.3.2.26]
* wwp1 (109965105): NEDD4-like E3 ubiquitin-protein ligase WWP1 [K05633; EC 2.3.2.26]
* 109958168: proto-oncogene tyrosine-protein kinase Src-like isoform X1 [K05704; EC 2.7.10.2]
* src (109970991): proto-oncogene tyrosine-protein kinase Src isoform X1 [K05704; EC 2.7.10.2]
* git1 (109951477): ARF GTPase-activating protein GIT1 isoform X1 [K05737]
* arpc5b (109961736): actin-related protein 2/3 complex subunit 5 [K05754]
* 109967655: actin-related protein 2/3 complex subunit 5-like [K05754]
* 109956033: actin-related protein 2/3 complex subunit 4-like [K05755]
* arpc4 (109964457): actin-related protein 2/3 complex subunit 4 [K05755]
* arpc3 (109965621): actin-related protein 2/3 complex subunit 3 [K05756]
* 109964722: actin-related protein 2/3 complex subunit 1A-like isoform X1 [K05757]
* arpc1b (109973294): actin-related protein 2/3 complex subunit 1B-like [K05757]
* arpc1a (109973297): actin-related protein 2/3 complex subunit 1A [K05757]
* arpc2 (109960576): LOW QUALITY PROTEIN: actin-related protein 2/3 complex subunit 2 [K05758]
* prkci (109955324): protein kinase C iota type [K06069; EC 2.7.11.13]
* pard6gb (109958652): partitioning defective 6 homolog gamma-like [K06093]
* pard6a (109967302): partitioning defective 6 homolog alpha-like isoform X1 [K06093]
* pard6b (109974121): partitioning defective 6 homolog beta [K06093]
* cav1 (109956467): caveolin-1 [K06278]
* igf2r (109970582): cation-independent mannose-6-phosphate receptor isoform X1 [K06564]
* mdm2 (109967598): E3 ubiquitin-protein ligase Mdm2 [K06643; EC 2.3.2.27]
* si:dkey-16l2.16 (109952708): ras-related protein Rab-35-like [K07876]
* rab35b (109959736): ras-related protein Rab-35 isoform X1 [K07876]
* rab4a (109954502): ras-related protein Rab-4A isoform X1 [K07879]
* rab5aa (109963944): ras-related protein Rab-5A [K07887]
* rab5ab (109965590): ras-related protein Rab-5A-like [K07887]
* rab5b (109971649): ras-related protein Rab-5B-like [K07888]
* 109963089: ras-related protein Rab-5C-like [K07889]
* rab5c (109964250): ras-related protein Rab-5C [K07889]
* rab31 (109955295): ras-related protein Rab-31 [K07891]
* rab22a (109956897): ras-related protein Rab-22A [K07891]
* 109956220: ras-related protein rab7 [K07897; EC 3.6.5.2]
* 109964503: ras-related protein rab7-like [K07897; EC 3.6.5.2]
* 109955457: ras-related protein Rab-8A-like [K07901]
* rab8a (109967420): ras-related protein Rab-8A [K07901]
* rab10 (109962299): ras-related protein Rab-10 [K07903]
* rab11a (109951244): ras-related protein Rab-11A [K07904]
* rab11al (109974700): ras-related protein Rab-11A-like [K07904]
* 109966991: ras-related protein Rab-11B-like [K07905]
* 109969393: ras-related protein Rab-11B [K07905]
* arf2b (109962732): ADP-ribosylation factor 1 [K07937]
* arf2a (109964219): ADP-ribosylation factor 1-like [K07937]
* arf3b (109964485): ADP-ribosylation factor 3 [K07938]
* arf3a (109969912): ADP-ribosylation factor 3 [K07938]
* arf4 (109966345): ADP-ribosylation factor 4 [K07939]
* 109968194: ADP-ribosylation factor 4-like [K07939]
* 109974860: ADP-ribosylation factor 4 [K07939]
* arf6b (109955225): ADP-ribosylation factor 6 [K07941]
* arf6a (109962258): ADP-ribosylation factor 6 [K07941]
* grk5l (109954945): G protein-coupled receptor kinase 5-like [K08291; EC 2.7.11.16]
* grk4 (109957868): G protein-coupled receptor kinase 4 isoform X1 [K08291; EC 2.7.11.16]
* grk6 (109968696): G protein-coupled receptor kinase 6 [K08291; EC 2.7.11.16]
* 109974760: G protein-coupled receptor kinase 5-like [K08291; EC 2.7.11.16]
* dnajc6 (109961710): putative tyrosine-protein phosphatase auxilin isoform X1 [K09526]
* capza1a (109951690): F-actin-capping protein subunit alpha-1 [K10364]
* capza2 (109956463): F-actin-capping protein subunit alpha-2 [K10364]
* capza1b (109968782): F-actin-capping protein subunit alpha-1-like [K10364]
* capzb (109964487): F-actin-capping protein subunit beta isoform X1 [K10365]
* 109960485: kinesin heavy chain-like [K10396; EC 5.6.1.3]
* kif5ab (109965684): kinesin heavy chain [K10396; EC 5.6.1.3]
* 109967075: kinesin-1 heavy chain [K10396; EC 5.6.1.3]
* 109968492: LOW QUALITY PROTEIN: kinesin heavy chain-like [K10396; EC 5.6.1.3]
* 109969088: kinesin heavy chain-like [K10396; EC 5.6.1.3]
* 109970418: kinesin heavy chain-like [K10396; EC 5.6.1.3]
* nedd4a (109964066): E3 ubiquitin-protein ligase NEDD4 isoform X1 [K10591; EC 2.3.2.26]
* 109951914: endophilin-A1-like [K11247]
* sh3gl2a (109955546): endophilin-A1 isoform X1 [K11247]
* 109969375: endophilin-A2-like isoform X1 [K11247]
* sh3gl1b (109973073): endophilin-A2-like isoform X1 [K11247]
* sh3gl3a (109974558): endophilin-A3-like isoform X1 [K11247]
* sh3glb1a (109974684): endophilin-B1 [K11248]
* 109951336: AP-2 complex subunit alpha-2-like [K11824]
* ap2a1 (109964697): AP-2 complex subunit alpha-1 isoform X1 [K11824]
* ap2b1 (109959315): AP-1 complex subunit beta-1 [K11825]
* 109969270: AP-2 complex subunit mu-A isoform X1 [K11826]
* ap2s1 (109973536): AP-2 complex subunit sigma [K11827]
* usp8 (109963351): ubiquitin carboxyl-terminal hydrolase 8 [K11839; EC 3.4.19.12]
* stambp (109951142): STAM-binding protein isoform X1 [K11866; EC 3.4.19.12]
* rnf41 (109970341): E3 ubiquitin-protein ligase NRDP1 [K11981; EC 2.3.2.27]
* hgs (109965973): hepatocyte growth factor-regulated tyrosine kinase substrate isoform X1 [K12182]
* tsg101a (109973567): tumor susceptibility gene 101 protein [K12183]
* vps28 (109963951): vacuolar protein sorting-associated protein 28 homolog [K12184]
* vps37ba (109954781): vacuolar protein sorting-associated protein 37B [K12185]
* vps37d (109959346): vacuolar protein sorting-associated protein 37D-like [K12185]
* vps37a (109970685): vacuolar protein sorting-associated protein 37A [K12185]
* vps37c (109972578): vacuolar protein sorting-associated protein 37C-like [K12185]
* mvb12bb (109954946): multivesicular body subunit 12B-like isoform X1 [K12186]
* mvb12ba (109970882): multivesicular body subunit 12B [K12186]
* mvb12a (109972276): multivesicular body subunit 12A [K12186]
* snf8 (109962750): vacuolar-sorting protein SNF8 isoform X1 [K12188]
* vps25 (109969595): vacuolar protein-sorting-associated protein 25 [K12189]
* vps36 (109959260): vacuolar protein-sorting-associated protein 36 [K12190]
* chmp2a (109962707): charged multivesicular body protein 2a [K12191]
* chmp2ba (109968275): charged multivesicular body protein 2b [K12192]
* chmp3 (109955150): charged multivesicular body protein 3 [K12193]
* chmp4b (109970534): charged multivesicular body protein 4b [K12194]
* 109972406: charged multivesicular body protein 4b [K12194]
* chmp6b (109962809): charged multivesicular body protein 6-like [K12195]
* 109974832: charged multivesicular body protein 6-like [K12195]
* vps4a (109951860): vacuolar protein sorting-associated protein 4A isoform X1 [K12196]
* vps4b (109957619): vacuolar protein sorting-associated protein 4B [K12196]
* 109962068: vacuolar protein sorting-associated protein 4B-like [K12196]
* chmp1a (109951854): charged multivesicular body protein 1a [K12197]
* 109957527: charged multivesicular body protein 1b-2-like [K12197]
* chmp1b (109959511): charged multivesicular body protein 1b [K12197]
* chmp5a (109955267): charged multivesicular body protein 5 [K12198]
* chmp5b (109971486): charged multivesicular body protein 5 [K12198]
* vta1 (109952049): vacuolar protein sorting-associated protein VTA1 homolog isoform X1 [K12199]
* pdcd6ip (109963954): programmed cell death 6-interacting protein isoform X1 [K12200]
* 109960279: EH domain-containing protein 2-like [K12469]
* ehd2b (109968487): EH domain-containing protein 2 isoform X1 [K12469]
* sh3kbp1 (109961080): SH3 domain-containing kinase-binding protein 1 isoform X1 [K12470]
* epn2 (109958839): epsin-2 isoform X1 [K12471]
* epn3a (109965956): epsin-3-like isoform X1 [K12471]
* epn1b (109968864): epsin-1-like isoform X1 [K12471]
* epn1a (109970174): epsin-1-like [K12471]
* epn3b (109970697): epsin-3-like [K12471]
* 109955389: LOW QUALITY PROTEIN: epidermal growth factor receptor substrate 15-like 1 [K12472]
* eps15 (109967432): epidermal growth factor receptor substrate 15 isoform X1 [K12472]
* 109971395: uncharacterized protein LOC109971395 [K12472]
* eps15l1a (109972185): epidermal growth factor receptor substrate 15-like 1 [K12472]
* ldlrb (109958485): low-density lipoprotein receptor-like [K12473]
* ldlra (109973478): low-density lipoprotein receptor 1-like [K12473]
* ldlrap1b (109964998): low density lipoprotein receptor adapter protein 1 isoform X1 [K12474]
* 109966496: low density lipoprotein receptor adapter protein 1-like [K12474]
* 109970001: low density lipoprotein receptor adapter protein 1-like isoform X1 [K12474]
* ldlrap1a (109970524): low density lipoprotein receptor adapter protein 1-B-like [K12474]
* dab2 (109969781): disabled homolog 2 isoform X1 [K12475]
* ehd3 (109962245): EH domain-containing protein 3 [K12476]
* ehd4 (109966591): EH domain-containing protein 4-like [K12477]
* eea1 (109970769): early endosome antigen 1 isoform X1 [K12478]
* vps45 (109972533): vacuolar protein sorting-associated protein 45 [K12479]
* rabep1 (109959333): rab GTPase-binding effector protein 1 isoform X1 [K12480]
* rbsn (109966082): rabenosyn-5 [K12481]
* rufy2 (109954483): RUN and FYVE domain-containing protein 2 [K12482]
* rufy1 (109956746): RUN and FYVE domain-containing protein 1 [K12482]
* ehd1a (109957655): EH domain-containing protein 1-like [K12483]
* 109951321: golgin subfamily A member 6-like protein 22 [K12484]
* rab11fip1a (109954893): LOW QUALITY PROTEIN: rab11 family-interacting protein 1-like [K12484]
* rab11fip2 (109961112): rab11 family-interacting protein 2 [K12484]
* rab11fip5a (109962422): uncharacterized protein LOC109962422 isoform X1 [K12484]
* rab11fip5b (109972049): uncharacterized protein LOC109972049 isoform X1 [K12484]
* rab11fip4b (109958433): rab11 family-interacting protein 4 isoform X1 [K12485]
* rab11fip3 (109963540): rab11 family-interacting protein 3 isoform X1 [K12485]
* rab11fip4a (109964779): rab11 family-interacting protein 4A-like [K12485]
* smap1 (109957924): stromal membrane-associated protein 1 [K12486]
* smap2 (109968122): stromal membrane-associated protein 2-like isoform X1 [K12486]
* git2a (109956876): LOW QUALITY PROTEIN: ARF GTPase-activating protein GIT2 [K12487]
* 109970789: ARF GTPase-activating protein GIT2-like isoform X1 [K12487]
* asap2a (109955080): arf-GAP with SH3 domain, ANK repeat and PH domain-containing protein 2 isoform X1 [K12488]
* asap3 (109955125): arf-GAP with SH3 domain, ANK repeat and PH domain-containing protein 3 [K12488]
* 109965928: arf-GAP with SH3 domain, ANK repeat and PH domain-containing protein 1-like isoform X1 [K12488]
* unm_sa1614 (109966346): arf-GAP with SH3 domain, ANK repeat and PH domain-containing protein 2-like isoform X1 [K12488]
* asap1b (109971502): arf-GAP with SH3 domain, ANK repeat and PH domain-containing protein 1 isoform X1 [K12488]
* asap2b (109974463): arf-GAP with SH3 domain, ANK repeat and PH domain-containing protein 2-like isoform X1 [K12488]
* acap3a (109951231): arf-GAP with coiled-coil, ANK repeat and PH domain-containing protein 3-like [K12489]
* acap3b (109956262): arf-GAP with coiled-coil, ANK repeat and PH domain-containing protein 3-like [K12489]
* acap2 (109958247): arf-GAP with coiled-coil, ANK repeat and PH domain-containing protein 2 isoform X1 [K12489]
* 109973256: arf-GAP with coiled-coil, ANK repeat and PH domain-containing protein 3-like [K12489]
* arap3 (109956747): arf-GAP with Rho-GAP domain, ANK repeat and PH domain-containing protein 3 [K12490]
* agap1 (109955612): LOW QUALITY PROTEIN: arf-GAP with GTPase, ANK repeat and PH domain-containing protein 1-like [K12491]
* agap3 (109957777): arf-GAP with GTPase, ANK repeat and PH domain-containing protein 3 isoform X1 [K12491]
* arfgap1 (109955904): ADP-ribosylation factor GTPase-activating protein 1 isoform X1 [K12492]
* arfgap2 (109951238): ADP-ribosylation factor GTPase-activating protein 2 [K12493]
* arfgap3 (109959890): ADP-ribosylation factor GTPase-activating protein 3 [K12493]
* psd2 (109957560): PH and SEC7 domain-containing protein 2 isoform X1 [K12494]
* 109960626: PH and SEC7 domain-containing protein 3-like [K12494]
* 109962721: uncharacterized protein LOC109962721 [K12494]
* psda (109972985): uncharacterized protein LOC109972985 [K12494]
* iqsec3a (109959823): IQ motif and SEC7 domain-containing protein 3 isoform X1 [K12495]
* 109966070: IQ motif and SEC7 domain-containing protein 1-like isoform X1 [K12495]
* iqsec2b (109966748): LOW QUALITY PROTEIN: IQ motif and SEC7 domain-containing protein 1-like [K12495]
* iqsec3b (109967012): IQ motif and SEC7 domain-containing protein 3-like isoform X1 [K12495]
* iqsec1b (109970597): IQ motif and SEC7 domain-containing protein 1-like isoform X1 [K12495]
* 109970971: IQ motif and SEC7 domain-containing protein 2-like [K12495]
* bin1b (109955695): myc box-dependent-interacting protein 1-like [K12562]
* bin1a (109964408): myc box-dependent-interacting protein 1 isoform X1 [K12562]
* amph (109965917): amphiphysin isoform X1 [K12562]
* cav2 (109956322): caveolin-2 [K12958]
* 109958196: caveolin-2-like [K12958]
* cav4a (109958948): caveolin-2-like [K12958]
* cav4b (109970394): caveolin-2-like [K12958]
* cav3 (109964419): caveolin-3 [K12959]
* nedd4l (109960668): LOW QUALITY PROTEIN: E3 ubiquitin-protein ligase NEDD4-like [K13305; EC 2.3.2.26]
* pip5kl1 (109970851): phosphatidylinositol 4-phosphate 5-kinase-like protein 1 [K13712; EC 2.7.1.68]
* chmp7 (109954863): charged multivesicular body protein 7 [K15053]
* actr2b (109961093): actin-related protein 2 [K17260]
* 109971420: actin-related protein 2-B-like isoform X1 [K17260]
* agap2 (109952575): arf-GAP with GTPase, ANK repeat and PH domain-containing protein 1-like isoform X1 [K17848]
* 109956243: arf-GAP with GTPase, ANK repeat and PH domain-containing protein 1-like [K17848]
* snx2 (109957445): sorting nexin-2 [K17917]
* snx1 (109963382): sorting nexin-1 [K17917]
* snx1a (109972260): sorting nexin-1-like isoform X1 [K17917]
* snx3 (109953143): sorting nexin-3 [K17918]
* snx12 (109960014): sorting nexin-12 isoform X1 [K17918]
* 109960935: sorting nexin-4-like isoform X1 [K17919]
* 109964383: sorting nexin-4-like isoform X1 [K17919]
* snx6 (109951708): sorting nexin-6 [K17920]
* 109956299: sorting nexin-6-like [K17920]
* snx5 (109958831): sorting nexin-5 [K17920]
* 109955243: arf-GAP with Rho-GAP domain, ANK repeat and PH domain-containing protein 1-like [K18439]
* arap1 (109970546): arf-GAP with Rho-GAP domain, ANK repeat and PH domain-containing protein 1 isoform X1 [K18439]
* 109962816: cytohesin-3-like [K18441]
* cyth1b (109963000): cytohesin-1-like isoform X1 [K18441]
* 109969161: cytohesin-3 isoform X1 [K18441]
* cyth2 (109970224): cytohesin-2 [K18441]
* 109971539: cytohesin-3-like isoform X1 [K18441]
* cyth1a (109972238): cytohesin-1 isoform X1 [K18441]
* cyth4b (109975042): cytohesin-4-like isoform X1 [K18441]
* arfgef1 (109960076): brefeldin A-inhibited guanine nucleotide-exchange protein 1 isoform X1 [K18442]
* arfgef2 (109974124): brefeldin A-inhibited guanine nucleotide-exchange protein 2 [K18442]
* gbf1 (109964345): Golgi-specific brefeldin A-resistance guanine nucleotide exchange factor 1 isoform X1 [K18443]
* wash1 (109967035): WASH complex subunit 1 isoform X1 [K18461]
* washc2c (109961071): WASH complex subunit FAM21-like isoform X1 [K18462]
* washc3 (109959811): WASH complex subunit 3 [K18463]
* washc5 (109958278): LOW QUALITY PROTEIN: WASH complex subunit 5 [K18464]
* washc4 (109967888): WASH complex subunit 4 isoform X1 [K18465]
* vps26a (109954482): vacuolar protein sorting-associated protein 26A [K18466]
* vps26bl (109967720): vacuolar protein sorting-associated protein 26B-like [K18466]
* vps26b (109968522): vacuolar protein sorting-associated protein 26B [K18466]
* vps29 (109952916): vacuolar protein sorting-associated protein 29 isoform X1 [K18467]
* vps35 (109973807): vacuolar protein sorting-associated protein 35 [K18468]
* 109960577: actin-related protein 3 [K18584]
* 109971743: actin-related protein 3-like [K18584]
* prkcz (109972134): protein kinase C zeta type isoform X1 [K18952; EC 2.7.11.13]
* 109967502: spartin [K19366]
* sparta (109971887): spartin [K19366]
* spg21 (109951339): maspardin [K19367]
* zfyve27 (109957979): protrudin [K19368]
* wipf2a (109952903): WAS/WASL-interacting protein family member 2 [K19475]
* wipf1b (109961085): LOW QUALITY PROTEIN: WAS/WASL-interacting protein family member 1-like [K19475]
* wipf3 (109968125): WAS/WASL-interacting protein family member 3 isoform X1 [K19475]
* 109973512: WAS/WASL-interacting protein family member 2-like [K19475]
* ist1 (109965891): vacuolar protein sorting-associated protein IST1 [K19476]
* 109959655: endophilin-B2-like isoform X1 [K21269]
* sh3glb2b (109970923): endophilin-B2-like isoform X1 [K21269]
* cblb (109972711): E3 ubiquitin-protein ligase CBL-B isoform X1 [K22517; EC 2.3.2.27]
* cblc (109954693): E3 ubiquitin-protein ligase CBL-like isoform X1 [K22518; EC 2.3.2.27]
* 109952406: dynamin-2-like isoform X1 [K23484; EC 3.6.5.5]
* dnm2a (109965919): dynamin-2-like isoform X1 [K23484; EC 3.6.5.5]
* 109963341: mothers against decapentaplegic homolog 3 [K23605]
* smad3b (109971207): mothers against decapentaplegic homolog 3 [K23605]
* wasla (109956354): neural Wiskott-Aldrich syndrome protein-like [K23612]
* 109959795: neural Wiskott-Aldrich syndrome protein-like [K23612]
* chmp4c (109951761): charged multivesicular body protein 4c-like [K24782]

This pathway is Endocytosis - Monopterus albus (swamp eel).
KEGG pathway malb04144
Class: Cellular Processes > Transport and catabolism
